Lipopolysaccharide biosynthesis in Mesorhizobium australicum

Class: Bacterial outer membrane biogenesis. Proteins placed by automatic annotation (unreviewed entries).

Member: 3-deoxy-8-phosphooctulonate synthase (EC 2.5.1.55). Genes: kdsA (SAMN02982922_3731, A0A1X7PBG6)
  D-arabinose 5-phosphate + phosphoenolpyruvate + H2O = 3-deoxy-alpha-D-manno-2-octulosonate-8-phosphate + phosphate [RHEA:14053]
